A KEGG organism pathway
Organism: Massilia litorea (Prokaryotes > Bacteria > Betaproteobacteria > Massilia)
Genes are placed on KEGG's reference pathway by orthology. The organism may not use every step.

Interactions and regulation (reference wiring, genes placed by orthology)
  Key: -> activation, -| inhibition, => induced expression, =| repressed expression, --- binding, -+- dissociation, ..> indirect effect, -/- lost interaction, ... state change.
  LPB04_22730 [nagZ] -| LPB04_15400 [blaI] (indirect effect)
  blaOXA -| beta-Lactam antibiotics
  beta-Lactam antibiotics -| LPB04_03705 [mrcA]/LPB04_17590 [mrcA]/LPB04_19300 [mrcA]; mrdA; LPB04_01120 [ftsI]; the complex of LPB04_09380 [acrB] group (LPB04_09380 [acrB], LPB04_09885 [acrB], LPB04_11355 [acrB], LPB04_21780 [acrB]) + LPB04_09385 [acrA] group (LPB04_09385 [acrA], LPB04_09890 [acrA], LPB04_11360 [acrA], LPB04_21785 [acrA]) + LPB04_07830 [tolC] group (LPB04_07830 [tolC], LPB04_11350 [oprM], LPB04_13490 [oprM], LPB04_16400 [oprM], LPB04_16800 [oprM], LPB04_17315 [oprM])
  beta-Lactam antibiotics -> LPB04_05535 [ampG] (indirect effect)
  beta-Lactam antibiotics -> LPB04_15395 [blaR1]
  LPB04_15395 [blaR1] -| LPB04_15400 [blaI]
  LPB04_05535 [ampG] -> LPB04_22730 [nagZ] (indirect effect)
  bla -| beta-Lactam antibiotics

Genes
  LPB04_05535: MFS transporter [K08218]
  LPB04_22730: glycoside hydrolase family 3 protein [K01207; EC 3.2.1.52]
  LPB04_15395: M56 family metallopeptidase [K02172]
  LPB04_15400: BlaI/MecI/CopY family transcriptional regulator [K02171]
  LPB04_09385: efflux RND transporter periplasmic adaptor subunit [K03585]
  LPB04_09890: efflux RND transporter periplasmic adaptor subunit [K03585]
  LPB04_11360: efflux RND transporter periplasmic adaptor subunit [K03585]
  LPB04_21785: efflux RND transporter periplasmic adaptor subunit [K03585]
  LPB04_09380: efflux RND transporter permease subunit [K18138]
  LPB04_09885: efflux RND transporter permease subunit [K18138]
  LPB04_11355: efflux RND transporter permease subunit [K18138]
  LPB04_21780: efflux RND transporter permease subunit [K18138]
  LPB04_11350: efflux transporter outer membrane subunit [K18139]
  LPB04_13490: efflux transporter outer membrane subunit [K18139]
  LPB04_16400: efflux transporter outer membrane subunit [K18139]
  LPB04_16800: efflux transporter outer membrane subunit [K18139]
  LPB04_17315: efflux transporter outer membrane subunit [K18139]
  LPB04_07830: TolC family outer membrane protein [K12340]
  LPB04_03705: penicillin-binding protein 1A [K05366; EC 2.4.99.28, 3.4.16.4]
  LPB04_17590: transglycosylase domain-containing protein [K05366; EC 2.4.99.28, 3.4.16.4]
  LPB04_19300: penicillin-binding protein 1A [K05366; EC 2.4.99.28, 3.4.16.4]
  mrdA (LPB04_02290): penicillin-binding protein 2 [K05515; EC 3.4.16.4]
  LPB04_01120: penicillin-binding protein 2 [K03587; EC 3.4.16.4]
  bla (LPB04_08390): subclass B3 metallo-beta-lactamase [K17837; EC 3.5.2.6]
  blaOXA (LPB04_22345): class D beta-lactamase [K17838; EC 3.5.2.6]

This pathway is beta-Lactam resistance - Massilia litorea.
KEGG pathway mlir01501
Class: Human Diseases > Drug resistance: antimicrobial
